Pathway: Alanine, aspartate and glutamate metabolism - Candidatus Electronema aureum
KEGG pathway eaq00250
Organism: Candidatus Electronema aureum (Prokaryotes > Bacteria > Thermodesulfobacteriota > Electronema)
The steps and any description are KEGG's general ones. This genome's genes are matched to them by orthology.
Only part of this genome's gene assignments is listed here.
Class: Metabolism > Amino acid metabolism

Reactions
* Succinate semialdehyde => Succinate. Succinate semialdehyde + NAD+ + H2O <=> Succinate + NADH + H+ (R00713, EC 1.2.1.16). Catalysed by succinate-semialdehyde dehydrogenase / glutarate-semialdehyde dehydrogenase: LDFHOB_09955.
* Succinate semialdehyde => Succinate. Succinate semialdehyde + NADP+ + H2O <=> Succinate + NADPH + H+ (R00714, EC 1.2.1.16, 1.2.1.79). Catalysed by succinate-semialdehyde dehydrogenase / glutarate-semialdehyde dehydrogenase: LDFHOB_09955.
* L-Glutamate => L-Glutamine. ATP + L-Glutamate + Ammonia <=> ADP + Orthophosphate + L-Glutamine (R00253, EC 6.3.1.2). Catalysed by glutamine synthetase: glnA (LDFHOB_00595).
* L-Glutamine => Ammonia + L-Glutamate. L-Glutamine + H2O <=> L-Glutamate + Ammonia (R00256, EC 6.3.5.5). Catalysed by carbamoyl-phosphate synthase large subunit: carB (LDFHOB_07610).
* L-Glutamine => Carbamoyl phosphate. 2 ATP + L-Glutamine + HCO3- + H2O <=> 2 ADP + Orthophosphate + L-Glutamate + Carbamoyl phosphate (R00575, EC 6.3.5.5). Catalysed by carbamoyl-phosphate synthase large subunit: carB.
* L-Glutamine => D-Glucosamine 6-phosphate. L-Glutamine + D-Fructose 6-phosphate <=> L-Glutamate + D-Glucosamine 6-phosphate (R00768, EC 2.6.1.16). Catalysed by glutamine---fructose-6-phosphate transaminase (isomerizing): glmS (LDFHOB_13790).
* L-Glutamine => 5-Phosphoribosylamine. 5-Phosphoribosylamine + Diphosphate + L-Glutamate <=> L-Glutamine + 5-Phospho-alpha-D-ribose 1-diphosphate + H2O (R01072, EC 2.4.2.14). Catalysed by amidophosphoribosyltransferase: purF (LDFHOB_00200).
* L-Aspartate => Oxaloacetate. L-Aspartate + H2O + Oxygen <=> Oxaloacetate + Ammonia + Hydrogen peroxide (R00357, EC 1.4.3.16). Catalysed by L-aspartate oxidase: nadB (LDFHOB_02860).
* L-Aspartate <=> L-Asparagine. ATP + L-Aspartate + L-Glutamine + H2O <=> AMP + Diphosphate + L-Asparagine + L-Glutamate (R00578, EC 6.3.5.4). Catalysed by asparagine synthase (glutamine-hydrolysing): asnB (LDFHOB_01895), asnB (LDFHOB_04705).
* N6-(1,2-Dicarboxyethyl)-AMP => Fumarate. N6-(1,2-Dicarboxyethyl)-AMP <=> Fumarate + AMP (R01083, EC 4.3.2.2). Catalysed by adenylosuccinate lyase: purB (LDFHOB_09265).
* N-(L-Arginino)succinate => Fumarate. N-(L-Arginino)succinate <=> Fumarate + L-Arginine (R01086, EC 4.3.2.1). Catalysed by argininosuccinate lyase: argH (LDFHOB_03285).
